Folate biosynthesis in Lelliottia amnigena
Subsystem of Lelliottia_amnigena_S31_bc31__testmultiplegenomes_RAST_fbamodel_SEED_model (TheMEMOLab/SalmonMicrobialGenomeAtlas_SMGA), a genome-scale metabolic model of Lelliottia amnigena. It holds 14 reactions and 22 genes.
The model file names no subsystems; reactions are grouped by the subsystem or pathway that their identifiers have in BiGG, VMH, KEGG or MetaCyc, so a group may be only a fragment of its pathway.

- NADH + H+ + Dihydrobiopterin ⇌ NAD + Tetrahydrobiopterin in the cytosol_0. 5 6 7 8 tetrahydrobiopterin NAD plus oxidoreductase (EC 1.5.1.34, 1.6.99.7), encoded by Lelliottia_amnigena_S31_bc31__testmultiplegenomes.RAST.CDS.307.
- NADPH + H+ + Dihydrobiopterin ⇌ NADP + Tetrahydrobiopterin in the cytosol_0. 5 6 7 8 tetrahydrobiopterin NADP plus oxidoreductase (EC 1.5.1.34), encoded by Lelliottia_amnigena_S31_bc31__testmultiplegenomes.RAST.CDS.307.
- L-Glutamine + Chorismate ⇌ L-Glutamate + ADC in the cytosol_0. chorismate:L-glutamine aminotransferase (EC 2.6.1.85), encoded by (Lelliottia_amnigena_S31_bc31__testmultiplegenomes.RAST.CDS.2824 or Lelliottia_amnigena_S31_bc31__testmultiplegenomes.RAST.CDS.2822 or Lelliottia_amnigena_S31_bc31__testmultiplegenomes.RAST.CDS.2823) or (Lelliottia_amnigena_S31_bc31__testmultiplegenomes.RAST.CDS.7859 or Lelliottia_amnigena_S31_bc31__testmultiplegenomes.RAST.CDS.7858 or Lelliottia_amnigena_S31_bc31__testmultiplegenomes.RAST.CDS.7860).
- ATP + L-Glutamate + Dihydropteroate → ADP + Phosphate + H+ + Dihydrofolate in the cytosol_0. 7,8-dihydropteroate:L-glutamate ligase (ADP-forming) (EC 6.3.2.12, 6.3.2.17), encoded by (Lelliottia_amnigena_S31_bc31__testmultiplegenomes.RAST.CDS.6942 or Lelliottia_amnigena_S31_bc31__testmultiplegenomes.RAST.CDS.6943) and (Lelliottia_amnigena_S31_bc31__testmultiplegenomes.RAST.CDS.6942 or Lelliottia_amnigena_S31_bc31__testmultiplegenomes.RAST.CDS.6943).
- H2O + GTP → Formamidopyrimidine nucleoside triphosphate in the cytosol_0. GTP 8 9 hydrolase (EC 3.5.4.16), encoded by (Lelliottia_amnigena_S31_bc31__testmultiplegenomes.RAST.CDS.5562 or Lelliottia_amnigena_S31_bc31__testmultiplegenomes.RAST.CDS.5561 or Lelliottia_amnigena_S31_bc31__testmultiplegenomes.RAST.CDS.5559 or Lelliottia_amnigena_S31_bc31__testmultiplegenomes.RAST.CDS.5560) or (Lelliottia_amnigena_S31_bc31__testmultiplegenomes.RAST.CDS.7157 or Lelliottia_amnigena_S31_bc31__testmultiplegenomes.RAST.CDS.7156).
- H2O + Formamidopyrimidine nucleoside triphosphate ⇌ Formate + H+ + 2,5-Diaminopyrimidine nucleoside triphosphate in the cytosol_0. formamidopyrimidine nucleoside triphosphate amidohydrolase (EC 3.5.4.16), encoded by (Lelliottia_amnigena_S31_bc31__testmultiplegenomes.RAST.CDS.5561 or Lelliottia_amnigena_S31_bc31__testmultiplegenomes.RAST.CDS.5562 or Lelliottia_amnigena_S31_bc31__testmultiplegenomes.RAST.CDS.5560 or Lelliottia_amnigena_S31_bc31__testmultiplegenomes.RAST.CDS.5559) or (Lelliottia_amnigena_S31_bc31__testmultiplegenomes.RAST.CDS.7156 or Lelliottia_amnigena_S31_bc31__testmultiplegenomes.RAST.CDS.7157).
- 2,5-Diaminopyrimidine nucleoside triphosphate ⇌ 2,5-Diamino-6-(5'-triphosphoryl-3',4'-trihydroxy-2'-oxopentyl)- amino-4-oxopyrimidine in the cytosol_0. 2 5 Diaminopyrimidine nucleoside triphosphate mutase (EC 3.5.4.16), encoded by (Lelliottia_amnigena_S31_bc31__testmultiplegenomes.RAST.CDS.5561 or Lelliottia_amnigena_S31_bc31__testmultiplegenomes.RAST.CDS.5562 or Lelliottia_amnigena_S31_bc31__testmultiplegenomes.RAST.CDS.5560 or Lelliottia_amnigena_S31_bc31__testmultiplegenomes.RAST.CDS.5559) or (Lelliottia_amnigena_S31_bc31__testmultiplegenomes.RAST.CDS.7157 or Lelliottia_amnigena_S31_bc31__testmultiplegenomes.RAST.CDS.7156).
- 2,5-Diamino-6-(5'-triphosphoryl-3',4'-trihydroxy-2'-oxopentyl)- amino-4-oxopyrimidine → H2O + 7,8-Dihydroneopterin 3'-triphosphate in the cytosol_0. 2 Amino 4 hydroxy 6 erythro 1 2 3 trihydroxypropyl dihydropteridine triphosphate hydrolase (EC 3.5.4.16), encoded by Lelliottia_amnigena_S31_bc31__testmultiplegenomes.RAST.CDS.54 or (Lelliottia_amnigena_S31_bc31__testmultiplegenomes.RAST.CDS.5560 or Lelliottia_amnigena_S31_bc31__testmultiplegenomes.RAST.CDS.5559 or Lelliottia_amnigena_S31_bc31__testmultiplegenomes.RAST.CDS.5561 or Lelliottia_amnigena_S31_bc31__testmultiplegenomes.RAST.CDS.5562) or (Lelliottia_amnigena_S31_bc31__testmultiplegenomes.RAST.CDS.7156 or Lelliottia_amnigena_S31_bc31__testmultiplegenomes.RAST.CDS.7157).
- H2O + 7,8-Dihydroneopterin 3'-triphosphate → PPi + 2 H+ + Dihydroneopterin phosphate in the cytosol_0. Dihydroneopterin triphosphate pyrophosphatase (EC 3.6.1.-, 3.6.1.67), encoded by Lelliottia_amnigena_S31_bc31__testmultiplegenomes.RAST.CDS.7768.
- 3 H2O + 7,8-Dihydroneopterin 3'-triphosphate → 3 Phosphate + 3 H+ + Dihydroneopterin in the cytosol_0. 2 Amino 4 hydroxy 6 erythro 1 2 3 trihydroxypropyl dihydropteridine triphosphate phosphohydrolase alkaline optimum (EC 3.1.3.1), encoded by Lelliottia_amnigena_S31_bc31__testmultiplegenomes.RAST.CDS.671.
- Dihydroneopterin ⇌ Glycolaldehyde + 6-hydroxymethyl dihydropterin in the cytosol_0. 2 amino 4 hydroxy 6 D erythro 1 2 3 trihydroxypropyl 7 8 dihydropteridine glycolaldehyde lyase (EC 4.1.2.25), encoded by Lelliottia_amnigena_S31_bc31__testmultiplegenomes.RAST.CDS.3274.
- ATP + 6-hydroxymethyl dihydropterin → AMP + H+ + 2-Amino-4-hydroxy-6-hydroxymethyl-7-8-dihydropteridinediphosphate in the cytosol_0. ATP 2 amino 4 hydroxy 6 hydroxymethyl 7 8 dihydropteridine 6 pyrophosphotransferase (EC 2.7.6.3), encoded by Lelliottia_amnigena_S31_bc31__testmultiplegenomes.RAST.CDS.899.
- ABEE + 2-Amino-4-hydroxy-6-hydroxymethyl-7-8-dihydropteridinediphosphate → PPi + H+ + Dihydropteroate in the cytosol_0. 2 amino 4 hydroxy 6 hydroxymethyl 7 8 dihydropteridine diphosphate 4 aminobenzoate 2 amino 4 hydroxydihydropteridine 6 methenyltransferase (EC 2.5.1.15), encoded by (Lelliottia_amnigena_S31_bc31__testmultiplegenomes.RAST.CDS.3096 or Lelliottia_amnigena_S31_bc31__testmultiplegenomes.RAST.CDS.3095) or Lelliottia_amnigena_S31_bc31__testmultiplegenomes.RAST.CDS.899.
- ABEE + 6-hydroxymethyl dihydropterin ⇌ H2O + Dihydropteroate in the cytosol_0. 2 amino 4 hydroxy 6 hydroxymethyl 7 8 dihydropteridine 4 aminobenzoate 2 amino 4 hydroxydihydropteridine 6 methenyltransferase (EC 2.5.1.15), encoded by (Lelliottia_amnigena_S31_bc31__testmultiplegenomes.RAST.CDS.3096 or Lelliottia_amnigena_S31_bc31__testmultiplegenomes.RAST.CDS.3095) or Lelliottia_amnigena_S31_bc31__testmultiplegenomes.RAST.CDS.899.